Protein homeostasis > protein quality control > smallHsp holdase chaperone activities > class-C-I protein
Solanum lycopersicum, MapMan bin assignment (PLAZA 5.0)

Identifier: 19.1.8.1
Parent bin: Protein homeostasis > protein quality control > smallHsp holdase chaperone activities

Genes assigned to this bin (5):
- Hsp20.0 (class I small heat shock protein)
- HSP17-6 (heat shock protein HSP 17-6)
- Solyc09g015020.1
- Solyc06g076540.1
- HSP17.8 (17.8 kDa class I heat shock protein)
